Organism: Corynebacterium callunae DSM 20147. Proteins placed by automatic annotation (unreviewed entries).

Sub-pathway: 5-aminolevulinate from L-glutamyl-tRNA(Glu)
Step 1 of 2: glutamyl-tRNA reductase (EC 1.2.1.70). Genes: hemA (H924_01820, M1UX99)
  (S)-4-amino-5-oxopentanoate + tRNA(Glu) + NADP(+) = L-glutamyl-tRNA(Glu) + NADPH + H(+) [RHEA:12344]
Step 2 of 2: glutamate-1-semialdehyde 2,1-aminomutase (EC 5.4.3.8). Genes: hemL (H924_01890, M1URY7)
  (S)-4-amino-5-oxopentanoate = 5-aminolevulinate [RHEA:14265]

Sub-pathway: coproporphyrinogen-III from 5-aminolevulinate
Step 1 of 4: porphobilinogen synthase (EC 4.2.1.24). Genes: H924_01860 (M1TNC1)
  2 5-aminolevulinate = porphobilinogen + 2 H2O + H(+) [RHEA:24064]
Step 4 of 4: uroporphyrinogen decarboxylase (EC 4.1.1.37). Genes: hemE (H924_01880, M1UD34)
  uroporphyrinogen III + 4 H(+) = coproporphyrinogen III + 4 CO2 [RHEA:19865]

Pathway: protoporphyrin-IX biosynthesis (porphyrin-containing compound metabolism) in Corynebacterium callunae DSM 20147.
